Organism: Carpinus fangiana
Source: MapMan bin assignment (PLAZA 5.0)

Genes assigned to this bin (2):
- Cfa000608
- Cfa017095

MapMan bin: Cytoskeleton organisation > microfilament network > actin polymerisation > SCAR/WAVE ARP2/3-activating complex > component SCAR
Identifier: 20.2.2.2.4
Parent bin: Cytoskeleton organisation > microfilament network > actin polymerisation > SCAR/WAVE ARP2/3-activating complex
